Methionine and cysteine metabolism in Rhizobium giardinii bv giardinii H152
Subsystem of AGORA2 Rhizobium giardinii bv giardinii H152, a genome-scale metabolic model of Rhizobium giardinii bv giardinii H152, version 2.01. It holds 21 reactions and 21 genes.

reaction | equation | compartment | EC | gene rule | PMID
O-Acetyl-L-homoserine acetate-lyase | O-Acetyl-L-homoserine + Reduced thioredoxin + thiosulfate(2-) ⇌ Acetate + H+ + L-homocysteine + Sulfite + Oxidized thioredoxin | cytosol | 2.5.1.49 | A3AY_RS0115330 or A3AY_RS0102150 or A3AY_RS0112450 | -
cysteine synthase (Thiosulfate) | O-Acetyl-L-serine + Reduced thioredoxin + thiosulfate(2-) ⇌ Acetate + L-cysteine + H+ + Sulfite + Oxidized thioredoxin | cytosol | 2.5.1.47 | A3AY_RS0100910 | -
Cysteine Desulfhydrase | L-cysteine + H2O → Hydrogen sulfide + Ammonium + Pyruvate | cytosol | 4.4.1.1 | A3AY_RS0108130 | -
O-acetylhomoserine (thiol)-lyase | O-Acetyl-L-homoserine + Hydrogen sulfide → Acetate + H+ + L-homocysteine | cytosol | 2.5.1.49 | A3AY_RS0115330 or A3AY_RS0102150 or A3AY_RS0112450 | -
Adenosylhomocysteinase | S-Adenosyl-L-homocysteine + H2O ⇌ Adenosine + L-homocysteine | cytosol | 3.3.1.1 | A3AY_RS0118385 | -
homocysteine S-methyltransferase | S-Adenosyl-L-methionine + L-homocysteine → S-Adenosyl-L-homocysteine + H+ + L-methionine | cytosol | 2.1.1.10 | A3AY_RS0115325 or A3AY_RS0130815 | -
S-adenosylhomocysteine nucleosidase reversible | S-Adenosyl-L-homocysteine + H2O ⇌ Adenine + S-Ribosyl-L-homocysteine | cytosol | 3.2.2.9 | A3AY_RS0101280 and A3AY_RS0101280 | -
Methionine Adenosyltransferase | ATP + H2O + L-methionine → S-Adenosyl-L-methionine + phosphate + Diphosphate | cytosol | 2.5.1.6 | A3AY_RS0101615 | -
L-methionine-S-oxide reductase, reversible | L-Methionine Sulfoxide + Reduced thioredoxin ⇌ H2O + L-methionine + Oxidized thioredoxin | cytosol | 1.8.4.13, 1.8.4.14 | A3AY_RS0109740 or A3AY_RS0100585 or A3AY_RS0114665 | -
5-MethyltetrahydrofolateL-homocysteine S-methyltransferase | 5-Methyltetrahydrofolate + L-homocysteine ⇌ H+ + L-methionine + 5,6,7,8-Tetrahydrofolate | cytosol | 2.1.1.13 | A3AY_RS0124065 | -
Homocysteine Methyltransferase | L-homocysteine + S-Methyl-L-methionine → H+ + 2 L-methionine | cytosol | 2.1.1.10 | A3AY_RS0115325 or A3AY_RS0130815 | -
cysteine synthase | O-Acetyl-L-serine + Hydrogen sulfide → Acetate + L-cysteine + H+ | cytosol | 2.5.1.47 | A3AY_RS0100910 or A3AY_RS0106280 | -
O-Acetyl-L-homoserine succinate-lyase (adding cysteine) | O-Acetyl-L-homoserine + L-cysteine → Acetate + L-cystathionine + H+ | cytosol | 2.5.1.48 | A3AY_RS0129935 or A3AY_RS0124040 | -
cystathionine b-lyase | L-cystathionine + H2O → L-homocysteine + Ammonium + Pyruvate | cytosol | 4.4.1.8 | A3AY_RS0108130 | -
O-succinylhomoserine lyase reversible | L-cysteine + O-Succinyl-L-homoserine ⇌ L-cystathionine + H+ + Succinate | cytosol | 4.2.99.9 | A3AY_RS0129935 or A3AY_RS0124040 | -
O-succinylhomoserine lyase (H2S), irreversible | Hydrogen sulfide + O-Succinyl-L-homoserine → H+ + L-homocysteine + Succinate | cytosol | 4.2.99.9 | A3AY_RS0112450 or A3AY_RS0115330 or A3AY_RS0102150 | -
homoserine O-succinyltransferase | L-homoserine + Succinyl-CoA → CoA + O-Succinyl-L-homoserine | cytosol | 2.3.1.46 | A3AY_RS0125935 | -
O-succinylhomoserine lyase (elimination) | H2O + O-Succinyl-L-homoserine → 2-Oxobutanoate + H+ + Ammonium + Succinate | cytosol | - | A3AY_RS0124040 or A3AY_RS0129935 | -
RE3009C | Phosphoadenosine phosphosulfate + Reduced thioredoxin → 2 H+ + adenosine 3,5-bismonophosphate(4-) + Sulfite + Oxidized thioredoxin | cytosol | - | A3AY_RS0130385 and A3AY_RS0130385 | -
Serine acetyltransferase (EC 2.3.1.30) | Acetyl-CoA + L-serine → O-Acetyl-L-serine + CoA | cytosol | 2.3.1.30 | A3AY_RS0108150 | -
L-Serine Ammonia-Lyase Ec:4.3.1.17 | L-serine → Ammonium + Pyruvate | cytosol | 4.3.1.17 | A3AY_RS0107665 and A3AY_RS0107665 | -